Exopolysaccharide biosynthesis - Lentibacillus sp. CBA3610
KEGG pathway lex00543
Organism: Lentibacillus sp. CBA3610 (Prokaryotes > Bacteria > Bacilli > Lentibacillus)
Genes are placed on KEGG's reference pathway by orthology. The organism may not use every step.
Only part of this genome's gene assignments is listed here.
Class: Metabolism > Glycan biosynthesis and metabolism

Genes
cysE (Len3610_16305): serine O-acetyltransferase [K00640; EC 2.3.1.30]
Len3610_13350: undecaprenyl/decaprenyl-phosphate alpha-N-acetylglucosaminyl 1-phosphate transferase [K02851; EC 2.7.8.33, 2.7.8.35]
